GMP biosynthesis in Komagataeibacter saccharivorans

Class: Purine metabolism. Proteins placed by automatic annotation (unreviewed entries).

Sub-pathway: GMP from XMP (L-Gln route)
Step 1 of 1: GMP synthase (glutamine-hydrolyzing) (EC 6.3.5.2). Genes: guaA (CD178_02167, A0A347WDH6)
  XMP + L-glutamine + ATP + H2O = GMP + L-glutamate + AMP + diphosphate + 2 H(+) [RHEA:11680]
